Organism: Mus musculus (translated from human by orthology)

Regulation collected from pathway and interaction resources:
1. Signalling regulators without a cited paper, each acts on [this gene product]: Ecm1, Hhipl2, Lta [EMBRACE, Fantom5, STRING, iTALK]
2. Binding partners, no direction known: Ranbp10 [HPRD, SPIKE; PMID 12421765, 17145710]; Xab2 [HPRD, SPIKE; PMID 12421765, 17145710]; Zmiz1 [HPRD, SPIKE; PMID 12421765, 17145710]

Target: Cachd1
Identifier: Q6PDJ1
Protein name: VWFA and cache domain-containing protein 1